ethanol degradation I

Organism: Zea mays NC350
Source: MaizeGDB_E2P2_NC350 E2P2 pathway table (computationally predicted pathway/genome database)

Reaction steps:
1. ethanol + NAD+ <=> acetaldehyde + NADH + H+ (EC 1.1.1.1; ALCOHOL-DEHYDROG-RXN)
   enzyme: alcohol dehydrogenase, encoded by Zm00036ab007360, Zm00036ab007370, Zm00036ab027140, Zm00036ab027150, Zm00036ab058310, Zm00036ab173770, Zm00036ab191060, Zm00036ab265230
2. acetaldehyde + coenzyme A + NAD+ <=> acetyl-CoA + NADH + H+ (EC 1.2.1.10; ACETALD-DEHYDROG-RXN)
   no enzyme is linked to this step in the database

Genes (8): Zm00036ab007360, Zm00036ab007370, Zm00036ab027140, Zm00036ab027150, Zm00036ab058310, Zm00036ab173770, Zm00036ab191060, Zm00036ab265230

Identifier: ETOH-ACETYLCOA-ANA-PWY
Synonyms: acetyl-CoA biosynthesis (from alcohol)
Pathway class: Ethanol Degradation
Evidence in the reference record: experimental

Summary (from the reference record of this pathway):
Notes on this pathway in Arabidopsis,: The existence of this pathway remains uncertain. Organisms can use ethanol as a carbon source. Ethanol is oxidized to acetate through acetaldehyde by alcohol dehydrogenase (ADH) and acetaldehyde dehydrogenase (ALDH) [PMID 15215500]. From our literature searches, it is unclear whether acetaldehyde is converted into acetate, acetyl-CoA, both or neither, and we have failed to find reports of enzymes able to catalyze those activities in Arabidopsis, therefore, until additional evidence becomes available, this pathway will remain 'computational'. Note that both ethanol and acetaldehyde have deleterious effects on Arabidopsis growth [PMID 15215500, 15215505].
